EMBL GEMs Actinomyces ruminicola KPR 7B: Exchange and demand reactions
Organism: Actinomyces ruminicola KPR 7B
147 reactions.

Boundary reactions, extracellular space, both ways: D-Glucose; H2O; 2-Dehydro-D-gluconate; H+; 2 Hydroxymethyl phenol; 2-Phosphoglycolate; L-Leucine; 3 Hydroxyphenylacetic acid; L-alanine-D-glutamate-meso-2,6-diaminoheptanedioate; 4-Aminobenzoate; L-Alanine; Chloride; L-alanine-D-glutamate-meso-2,6-diaminoheptanedioate-D-alanine; Dextrin; L-Arabinose; L Arabinitol; 4-Aminobutanoate; Acetaldehyde; Choline; N-Acetylneuraminate; Phosphate; Adenosine; Inosine; Ammonium; Adenine; Acetamide; 2-Oxoglutarate; L-Malate; D-Alanyl-D-alanine; L-Asparagine; L-Cysteine; D-Alanine; L-Glutamine; Glycine; L-Arginine; Cys-Gly; Maltose; N-Acetyl-D-glucosamine(anhydrous)N-Acetylmuramic acid; D Arabinose; Fe3+; Arbutin; L-Ascorbate; L-Aspartate; Potassium; L-Proline; Cellobiose; Methanol; Alpha Methyl D glucoside; Beta Methylglucoside; Benzoate; Calcium; N,N'-diacetylchitobiose; Magnesium; Mn2+; Co2+; Zinc; Succinate; CO2; Cytosine; Cu2+; O2; L-Cystathionine; L-Glutamate; Cytidine; Deoxyadenosine; Decanoate (n-C10:0); D-Lactate; Dimethyl sulfide; Dimethyl sulfoxide; Deoxyribose; Outer Membrane Cytochrome c type oxidized (low potential); Outer Membrane Cytochrome c type reduced 1(low potential); D-Galacturonate; Ethanolamine; Fe2+; Folate; D-Fructose; L-Fucose; Fumarate; Sn-Glycero-3-phosphoethanolamine; D-Galactose; Galactitol; D-Glucuronate; Beta-1,3/1,4-glucan (Barley, n=6, Glc beta1->3,4 Glc); Beta-1,3/1,4-glucan (Barley, n=4, Glc beta1->3,4 Glc); Glycerol 3-phosphate; D-Glyceraldehyde; Glycine betaine; Glycolate; Glycerol; Guanosine; Guanine; Hydrogen sulfide; Protoheme; L-Histidine; 4-Hydroxyphenylacetate; Hydroquinone; Hypoxanthine; Hexanoate (n-C6:0); Indole 3 acetaldehyde; L-Isoleucine; Myo-Inositol; Alpha L Arabinan; Lactose; L-Lactate; Laminaribiose; Maltoheptaose; 2(alpha-D-Mannosyl)-D-glycerate; Two linked disacharide pentapeptide murein units (uncrosslinked, middle of chain); Two disacharide linked murein units, pentapeptide crosslinked tetrapeptide (A2pm->D-ala) (middle of chain); Two disacharide linked murein units, pentapeptide corsslinked tripeptide (A2pm->A2pm) (middle of chain); Three linked disacharide pentapeptide murein units (uncrosslinked, middle of chain); Three disacharide linked murein units (pentapeptide crosslinked tetrapeptide (A2pm->D-ala) tetrapeptide corsslinked tetrapeptide (A2pm->D-ala)) (middle of chain); L-Methionine; S-Methyl-L-methionine; Undecaprenyl-diphospho-N-acetylmuramoyl-(N-acetylglucosamine)-L-ala-D-glu-meso-2,6-diaminopimeloyl-D-ala-D-ala; Undecaprenyl diphosphate; Methanesulfonate; NMN; Nitrite; Nitrate; Undecaprenyl diphosphate galactose-rhamnose-mannose-abequose-acetyl; Octanoate (n-C8:0); Phthiocerol dimycocerosate A (Mtb); Sulfate; L-Valine; Raffinose; Ribitol; Urea; D-Ribose; L-Rhamnose; Salmochelin-S4-Fe-III; Salmochelin-S4; Salicin; D-Sorbitol; Sucrose; Thiamin; Trehalose; Uracil; Xanthosine; Xylan (12 backbone units, 3 glcur side chain); Xylan (4 backbone units, 1 glcur side chain); Xylan (8 backbone units, 2 glcur side chain); Xylotriose; D-Xylose; Xylobiose.
Boundary reactions, cytosol, leaves the system: (2R,4S)-2-methyl-2,3,3,4-tetrahydroxytetrahydrofuran.